Organism: Amborella trichopoda
Source: AmborellaCyc enzyme list, placed on PMN pathways by enzyme name (computationally predicted pathway/genome database)

Reactions in order:
1. UDP-α-D-glucose + H2O + 2 NAD+ => UDP-α-D-glucuronate + 2 NADH + 3 H+ (EC 1.1.1.22)
   enzyme: UDP-glucose 6-dehydrogenase, encoded by V1.0_SCAFFOLD00016.357, V1.0_SCAFFOLD00016.356, V1.0_SCAFFOLD00110.38

Genes (3): V1.0_SCAFFOLD00016.357, V1.0_SCAFFOLD00016.356, V1.0_SCAFFOLD00110.38

The pathway described above is: UDP-α-D-glucuronate biosynthesis (from UDP-glucose)

Identifier: PWY-7346
Synonyms: UDP-α-D-glucuronate biosynthesis; UDP-glucuronic acid biosynthesis (from UDP-glucose); UDP-GlcA biosynthesis
Pathway class: UDP-sugar Biosynthesis
Part of: UDP-α-D-xylose biosynthesis
Linked pathways: UDP-α-D-glucose -> UDP-α-D-glucose biosynthesis I
Evidence in the reference record: experimental

Summary (from the reference record of this pathway):
General Background UDP-α-D-glucuronate is a common compound found in all kingdoms of life. In some Gram-negative bacteria it is a precursor for synthesis of the O-antigen, a component of the outer membrane lipopolysaccharides (see superpathway of UDP-glucose-derived O-antigen building blocks biosynthesis), or of cell wall components such as colanic acid (see colanic acid building blocks biosynthesis). In some Gram-positive bacteria it is involved in the synthesis of the capsular polysaccharide [PMID 7929009]. In plants a large amount of the cell-wall biomass is derived from UDP-α-D-glucuronate through the complex interconversion of nucleotide sugars (for review see [PMID 15134748]). UDP-α-D-glucuronate is converted to a number of other sugars including UDP-α-D-galacturonate, UDP-α-D-xylose and UDP-β-L-arabinopyranose (see UDP-sugars interconversion), which form diverse plant cell wall hemicellulose polymers. In animals UDP-α-D-glucuronate is an intermediate in the synthesis of L-ascorbate by certain organsisms (see L-ascorbate biosynthesis IV and L-ascorbate biosynthesis V). The other anomeric form, β-D-glucuronate, is found in glycosaminoglycan side chains of proteoglycan core proteins and polymers, such as hyaluronan and chondroitin sulfate. It is also the substrate for liver glucuronosyltransferases that glucuronidate xenobiotics and some endogenous compounds in an important pathway for the metabolism of toxins and drugs. The resulting glucuronides are rapidly excreted through the biliary tract or kidneys (in [PMID 9737970]). About This Pathway The most common route for formation of UDP-α-D-glucuronate is by the hydroxylation of UDP-α-D-glucose, catalyzed by EC 1.1.1.22, UDP-glucose 6-dehydrogenase. A second route has been observed in plants, starting with the polyol myo-inositol (see UDP-α-D-glucuronate biosynthesis (from myo-inositol)).
